A KEGG organism pathway
Organism: Kutzneria albida (Prokaryotes > Bacteria > Actinomycetota > Kutzneria)
Projected from a reference pathway through KEGG orthologs, so not all of it need apply to this organism.

Reactions
cis-4-Hydroxy-D-proline => 1-Pyrroline-4-hydroxy-2-carboxylate. cis-4-Hydroxy-D-proline + Acceptor <=> 1-Pyrroline-4-hydroxy-2-carboxylate + Reduced acceptor (R11428, EC 1.5.99.-). Catalysed by D-hydroxyproline dehydrogenase subunit beta: KALB_223; D-hydroxyproline dehydrogenase subunit alpha: KALB_225.
1-Pyrroline-4-hydroxy-2-carboxylate => 2,5-Dioxopentanoate. 1-Pyrroline-4-hydroxy-2-carboxylate + H2O <=> 2,5-Dioxopentanoate + Ammonia (R02280, EC 3.5.4.22). Catalysed by 1-pyrroline-4-hydroxy-2-carboxylate deaminase: KALB_226.
cis-4-Hydroxy-D-proline => 1-Pyrroline-4-hydroxy-2-carboxylate. cis-4-Hydroxy-D-proline + Oxygen <=> 1-Pyrroline-4-hydroxy-2-carboxylate + Hydrogen peroxide (R04221, EC 1.4.3.3). Catalysed by D-amino-acid oxidase: KALB_8361.
D-Arginine => D-Ornithine. D-Arginine + H2O <=> D-Ornithine + Urea (R02458, EC 3.5.3.10). Catalysed by guanidinobutyrase / D-arginase: KALB_2768.
D-Ornithine => 5-Amino-2-oxopentanoic acid. D-Ornithine + H2O + Oxygen <=> 5-Amino-2-oxopentanoic acid + Ammonia + Hydrogen peroxide (R02457, EC 1.4.3.3). Catalysed by D-amino-acid oxidase: KALB_8361.
D-Arginine => 5-Guanidino-2-oxopentanoate. D-Arginine + H2O + Oxygen <=> 5-Guanidino-2-oxopentanoate + Ammonia + Hydrogen peroxide (R02923, EC 1.4.3.3). Catalysed by D-amino-acid oxidase: KALB_8361.
L-Alanine <=> D-Alanine (R00401, EC 5.1.1.1). Catalysed by alanine racemase: KALB_8168.
D-Alanine => D-Alanyl-D-alanine. ATP + 2 D-Alanine <=> ADP + Orthophosphate + D-Alanyl-D-alanine (R01150, EC 6.3.2.4). Catalysed by D-alanine-D-alanine ligase: KALB_7388, KALB_8833.
L-Aspartate <=> D-Aspartate (R00491, EC 5.1.1.13). Catalysed by aspartate racemase: KALB_981.
D-Glutamine => D-Glutamate. D-Glutamine + H2O <=> D-Glutamate + Ammonia (R01579, EC 3.5.1.2). Catalysed by glutaminase: KALB_2290; phosphoribosylformylglycinamidine synthase subunit PurQ / glutaminase: KALB_8560.
D-Glutamate => UDP-N-acetylmuramoyl-L-alanyl-D-glutamate. ATP + UDP-N-acetylmuramoyl-L-alanine + D-Glutamate <=> ADP + Orthophosphate + UDP-N-acetylmuramoyl-L-alanyl-D-glutamate (R02783, EC 6.3.2.9). Catalysed by UDP-N-acetylmuramoylalanine--D-glutamate ligase: KALB_7115.
N-Acetyl-D-glutamate <=> N-Acetyl-L-glutamate (R13097, EC 5.1.1.25). Catalysed by L-Ala-D/L-Glu epimerase / N-acetyl-D-glutamate racemase: KALB_4448, KALB_1760.
L-Glutamate <=> D-Glutamate (R00260, EC 5.1.1.3). Catalysed by glutamate racemase: KALB_1255.
D-Phenylalanine => Phenylpyruvate. D-Phenylalanine + H2O + Quinone <=> Phenylpyruvate + Ammonia + Hydroquinone (R01374, EC 1.4.5.1). Catalysed by D-amino-acid dehydrogenase: KALB_5564.
D-Cysteine => Pyruvate. D-Cysteine + H2O <=> Hydrogen sulfide + Ammonia + Pyruvate (R01874, EC 4.4.1.15). Catalysed by D-cysteine desulfhydrase: KALB_1828.
L-Proline <=> D-Proline (R01255, EC 5.1.1.4). Catalysed by proline racemase: KALB_227.
D-Proline => 1-Pyrroline-2-carboxylate. D-Proline + Oxygen <=> 1-Pyrroline-2-carboxylate + Hydrogen peroxide (R02894, EC 1.4.3.3). Catalysed by D-amino-acid oxidase: KALB_8361.
LL-2,6-Diaminoheptanedioate <=> meso-2,6-Diaminoheptanedioate (R02735, EC 5.1.1.7). Catalysed by diaminopimelate epimerase: KALB_6664.
meso-2,6-Diaminoheptanedioate => L-Lysine. meso-2,6-Diaminoheptanedioate <=> L-Lysine + CO2 (R00451, EC 4.1.1.20). Catalysed by diaminopimelate decarboxylase: KALB_6226, KALB_7630, KALB_8494, KALB_1481.
D-Lysine <=> (2R,5S)-2,5-Diaminohexanoate (R02852, EC 5.4.3.3). Catalysed by beta-lysine 5,6-aminomutase alpha subunit: KALB_4419; beta-lysine 5,6-aminomutase beta subunit: KALB_4418.

The pathway described above: D-Amino acid metabolism - Kutzneria albida
KEGG pathway kal00470
Class: Metabolism > Metabolism of other amino acids
